Glycine and Serine Metabolism in Porphyromonas levii DSM 23370
Subsystem of EMBL GEMs Porphyromonas levii DSM 23370, a genome-scale metabolic model of Porphyromonas levii DSM 23370. It holds 6 reactions and 7 genes.
The model file names no subsystems; reactions are grouped by the subsystem or pathway that their identifiers have in BiGG, VMH, KEGG or MetaCyc, so a group may be only a fragment of its pathway.

1. Phosphoglycerate dehydrogenase, EC 1.1.1.95
   3-Phospho-D-glycerate + NAD+ => 3-Phosphohydroxypyruvate + H+ + NADH  (cytosol)
   Genes: IX315_RS00295

2. Phosphoserine transaminase, EC 2.6.1.52
   3-Phosphohydroxypyruvate + L-Glutamate => 2-Oxoglutarate + O-Phospho-L-serine  (cytosol)
   Genes: serC

3. Phosphoserine phosphatase (L-serine), EC 3.1.3.3
   H2O + O-Phospho-L-serine => Phosphate + L-Serine  (cytosol)
   Genes: serB

4. Glycine hydroxymethyltransferase, reversible, EC 2.1.2.1
   L-Serine + 5,6,7,8-Tetrahydrofolate <=> Glycine + H2O + 5,10-Methylenetetrahydrofolate  (cytosol)
   Genes: glyA

5. Glycine C-acetyltransferase, EC 2.3.1.37
   Acetyl-CoA + Glycine <=> L-2-Amino-3-oxobutanoate + CoA  (cytosol)
   Genes: spt or WP_018358773.1

6. L-serine deaminase, EC 4.3.1.19
   L-Serine => Ammonium + Pyruvate  (cytosol)
   Genes: WP_026215667.1